One subsystem of phaeogem Fistulifera solaris, a genome-scale metabolic model of Fistulifera solaris: 5 reactions and 40 genes.

1. 2,3,4-saturated fatty acyl-CoA synthetase
   a 2,3,4-saturated fatty acid + CoA + ATP => a 2,3,4-saturated fatty acyl CoA + diphosphate + AMP  (cytosol)
   Genes: (FisN_5Hh080 and FisN_5Lh080) or (FisN_6Lh119 and FisN_6Hh119) or (FisN_33Lh039 and FisN_33Hh039) or (FisN_2Lh426 and FisN_2Hh426) or (FisN_6Lh368) or (FisN_6Hh368) or (FisN_26Hh078) or (FisN_26Lh078)

2. acyl-CoA oxidase
   a 2,3,4-saturated fatty acyl CoA + dioxygen => a (2E)-2-enoyl-CoA + hydrogen peroxide  (cytosol)
   Genes: (FisN_16Hh070 and FisN_16Lh070) or (FisN_20Hh178 and FisN_20Lh178) or (FisN_16Hh187 and FisN_16Lh187)

3. enoyl-CoA hydratase / long-chain 3-hydroxyacyl-CoA dehydrogenase
   a (2E)-2-enoyl-CoA + H2O => a 2,3,4-saturated (3S)-3-hydroxyacyl-CoA  (cytosol)
   Genes: (FisN_1Lh045 and FisN_1Hh045) or (FisN_8Hh286 and FisN_8Lh286) or (FisN_21Hh275 and FisN_21Lh275) or (FisN_25Hh091 and FisN_25Lh091) or (FisN_10Hh167 and FisN_10Lh167) or (FisN_9Hu211 and FisN_9Hu210) or (FisN_5Hh112 and FisN_5Lh112) or (FisN_23Hh125 and FisN_23Lh125)

4. enoyl-CoA hydratase / 3-hydroxyacyl-CoA dehydrogenase / 3,2-trans-enoyl-CoA isomerase
   a 2,3,4-saturated (3S)-3-hydroxyacyl-CoA + NAD+ => a 2,3,4-saturated 3-oxoacyl-CoA + NADH + H+  (cytosol)
   Genes: (FisN_21Hh275 and FisN_21Lh275) or (FisN_10Hh167 and FisN_10Lh167) or (FisN_11Lh032 and FisN_11Hh032) or (FisN_8Hh286 and FisN_8Lh286) or (FisN_25Hh091 and FisN_25Lh091) or (FisN_5Hh112 and FisN_5Lh112) or (FisN_15Hh266 and FisN_15Lh266)

5. acetyl-CoA acyltransferase 2
   a 2,3,4-saturated 3-oxoacyl-CoA + CoA => a 2,3,4-saturated fatty acyl CoA + acetyl-CoA  (cytosol)
   Genes: (FisN_21Hh275 and FisN_21Lh275) or (FisN_20Hh178 and FisN_20Lh178) or (FisN_26Hh168 and FisN_26Lh168) or (FisN_10Hh167 and FisN_10Lh167)

Subsystem: fatty acid beta-oxidation II (peroxisome)